Pathway: Indole alkaloid biosynthesis - Metarhizium brunneum
KEGG pathway mbrn00901
Organism: Metarhizium brunneum (Eukaryotes > Fungi > Ascomycetes > Sordariomycetes)
Derived from the reference map by orthology, which does not show that the pathway is active here.
Class: Metabolism > Biosynthesis of other secondary metabolites

Chanoclavine aldehyde biosynthesis, tryptophan => chanoclavine-I aldehyde (module M00963, complete in this genome)
Step 1: L-Tryptophan => 4-(3-Methylbut-2-enyl)-L-tryptophan. Dimethylallyl diphosphate + L-Tryptophan <=> Diphosphate + 4-(3-Methylbut-2-enyl)-L-tryptophan (R01657, EC 2.5.1.34). Catalysed by tryptophan 4-dimethylallyltransferase: dmaW (26246265).
Step 2: 4-(3-Methylbut-2-enyl)-L-tryptophan => 4-Dimethylallyl-L-abrine. 4-(3-Methylbut-2-enyl)-L-tryptophan + S-Adenosyl-L-methionine <=> 4-Dimethylallyl-L-abrine + S-Adenosyl-L-homocysteine (R10166, EC 2.1.1.261). Catalysed by 4-dimethylallyltryptophan N-methyltransferase: easF (26246263).
Step 3: 4-Dimethylallyl-L-abrine => Chanoclavine-I. Reaction R12104. No gene is listed for this step.
Step 4: Chanoclavine-I => Chanoclavine-I aldehyde. Chanoclavine-I + NAD+ <=> Chanoclavine-I aldehyde + NADH + H+ (R10128, EC 1.1.1.332). Catalysed by chanoclavine-I dehydrogenase: easD (26246261).

Further reactions
- L-Tryptophan => Tryptamine. L-Tryptophan <=> Tryptamine + CO2 (R00685, EC 4.1.1.105, 4.1.1.28). Catalysed by aromatic-L-amino-acid/L-tryptophan decarboxylase: DDC (26239269).
- Chanoclavine-I aldehyde => Dihydrochanoclavine-I aldehyde. Dihydrochanoclavine-I aldehyde + NADP+ <=> Chanoclavine-I aldehyde + NADPH + H+ (R12090, EC 1.3.1.100). Catalysed by chanoclavine-I aldehyde reductase: G6M90_00g054530 (26246257).

Modules complete in this genome
- Chanoclavine aldehyde biosynthesis, tryptophan => chanoclavine-I aldehyde (M00963)
